# Lysine degradation - Rathayibacter rathayi
KEGG pathway rry00310
Organism: Rathayibacter rathayi (Prokaryotes > Bacteria > Actinomycetota > Rathayibacter)
Projected from a reference pathway through KEGG orthologs, so not all of it need apply to this organism.
Class: Metabolism > Amino acid metabolism

## Reactions
- 5-Aminopentanoate <=> 5-Oxopentanoate. 5-Aminopentanoate + 2-Oxoglutarate <=> 5-Oxopentanoate + L-Glutamate (R02274, EC 2.6.1.48). Catalysed by 4-aminobutyrate aminotransferase / (S)-3-amino-2-methylpropionate transaminase / 5-aminovalerate transaminase: gabT (C1O28_08060), gabT (C1O28_08075).
- 5-Oxopentanoate <=> Glutarate. 5-Oxopentanoate + NAD+ + H2O <=> Glutarate + NADH + H+ (R02401, EC 1.2.1.20). Catalysed by succinate-semialdehyde dehydrogenase / glutarate-semialdehyde dehydrogenase: C1O28_00205, C1O28_09695.
- Glutaryl-CoA => Crotonoyl-CoA. Glutaryl-CoA + Electron-transferring flavoprotein <=> Crotonoyl-CoA + Reduced electron-transferring flavoprotein + CO2 (R02488, EC 1.3.8.6). Catalysed by glutaryl-CoA dehydrogenase: C1O28_09100.
- Acetoacetyl-CoA => Acetyl-CoA. 2 Acetyl-CoA <=> CoA + Acetoacetyl-CoA (R00238, EC 2.3.1.9). Catalysed by acetyl-CoA C-acetyltransferase: C1O28_03035.
- Enzyme N6-(dihydrolipoyl)lysine => Enzyme N6-(lipoyl)lysine. Enzyme N6-(dihydrolipoyl)lysine + NAD+ <=> Enzyme N6-(lipoyl)lysine + NADH + H+ (R07618, EC 1.8.1.4). Catalysed by dihydrolipoyl dehydrogenase: lpdA (C1O28_06120), lpdA (C1O28_12900).

## Compounds on the reference map, across all species
Acetyl-CoA; 2-Oxoglutarate; Glycine; Succinate; L-Lysine; Thiamin diphosphate; Butanoyl-CoA; Acetoacetate; 2-Oxoadipate; Acetoacetyl-CoA; L-Pipecolate; 5-Aminopentanoate; N6-(L-1,3-Dicarboxypropyl)-L-lysine; (S)-2,3,4,5-Tetrahydropyridine-2-carboxylate; Carnitine; Glutarate; Glutaryl-CoA; D-Lysine; Crotonoyl-CoA; L-2-Aminoadipate; 5-Aminopentanamide; (R)-2-Hydroxyglutarate; (3S)-3,6-Diaminohexanoate; (S)-3-Hydroxybutanoyl-CoA; 4-Trimethylammoniobutanal; 4-Trimethylammoniobutanoate; (3S,5S)-3,5-Diaminohexanoate; Procollagen 5-hydroxy-L-lysine; (3S)-3-Hydroxy-N6,N6,N6-trimethyl-L-lysine; Cadaverine; Protein lysine; N6-Acetyl-L-lysine; 5-Acetamidopentanoate; (S)-2-Hydroxyglutarate; 6-Amino-2-oxohexanoate; 5-Oxopentanoate; 5-Phosphooxy-L-lysine; (S)-5-Amino-3-oxohexanoic acid; N6,N6,N6-Trimethyl-L-lysine; D-Lysopine; L-2-Aminoadipate 6-semialdehyde; Delta1-Piperideine-2-carboxylate; 5-(D-Galactosyloxy)-L-lysine-procollagen; (2R,5S)-2,5-Diaminohexanoate; L-3-Aminobutyryl-CoA; Protein N6-methyl-L-lysine; Protein N6,N6-dimethyl-L-lysine; Protein N6,N6,N6-trimethyl-L-lysine; 6-Acetamido-2-oxohexanoate; 2-Amino-5-oxohexanoate; [Dihydrolipoyllysine-residue succinyltransferase] S-glutaryldihydrolipoyllysine; 5-Aminopentanal; Enzyme N6-(lipoyl)lysine; Enzyme N6-(dihydrolipoyl)lysine; L-Hydroxylysine; 4-Carboxy-1-hydroxybutyryl-ThPP

## Related pathways
- Citrate cycle (TCA cycle); Lysine biosynthesis; Penicillin and cephalosporin biosynthesis; Biotin metabolism
